# EXOC5
Organism: Homo sapiens
Evidence: text mining, prediction, high-throughput screens or automatic expansion of pathway diagrams; not curated as such by hand
Identifier: O00471
Protein name: Exocyst complex component 5

Text-mined or predicted regulation:
- Transcription factors without a cited paper, each regulates transcription of EXOC5: CTCF, E2F1, E2F4, FOXP1, GATA2, GATA3, HNF4A, TAL1, TFAP2C [PAZAR, DoRothEA confidence D]; ETS1 [HOCOMOCO, PAZAR, DoRothEA confidence C]